Lipopolysaccharide biosynthesis in Citrobacter werkmanii
Subsystem of 67827.25 (emmamglass/ProbioticsAndWomensHealth), a genome-scale metabolic model of Citrobacter werkmanii. It holds 20 reactions and 26 genes.
The model file names no subsystems; reactions are grouped by the subsystem or pathway that their identifiers have in BiGG, VMH, KEGG or MetaCyc, so a group may be only a fragment of its pathway.
The model names genes by KEGG entries, such as cfd:CFNIH1_10835. These are probably homologs, not this organism's own genes.

- Sedoheptulose7-phosphate ⇌ D-Glycero-D-manno-heptose7-phosphate in the cytosol. sedoheptulose 7-phosphate isomerase (EC 5.3.1.28), encoded by cfd:CFNIH1_10835 or adi:B5T_03502.
- ATP + D-Glycero-D-manno-heptose7-phosphate ⇌ ADP + H+ + D-Glycero-D-manno-heptose1-7-bisphosphate in the cytosol. D-glycero-D-manno-heptose 7-phosphate kinase (EC 2.7.1.167), encoded by cfd:CFNIH1_02460.
- D-Glycero-D-manno-heptose1-7-bisphosphate + H2O ⇌ D-Glycero-D-manno-heptose1-phosphate + Phosphate in the cytosol. D-Glycero-Beta-D-Manno-Heptose 1,7-Bisphosphate 7-Phosphohydrolase (EC 3.1.3.82), encoded by cfd:CFNIH1_10680.
- ATP + D-Glycero-D-manno-heptose1-phosphate → ADP-D-glycero-D-manno-heptose + PPi in the cytosol. D-glycero-D-manno-hepose 1-phosphate adenyltransferase (EC 2.7.7.70), encoded by cfd:CFNIH1_02460.
- ADP-D-glycero-D-manno-heptose ⇌ ADP-L-glycero-D-manno-heptose in the cytosol. ADP-D-glycero-D-manno-heptose 6-epimerase (EC 5.1.3.20), encoded by cfd:CFNIH1_05710.
- Sedoheptulose7-phosphate ⇌ (5R)-5-[(1R)-1-hydroxy-2-(phosphonatooxy)ethyl]-alpha-D-lyxopyranose in the cytosol. D-glycero-alpha-D-manno-heptose 7-phosphate aldose-ketose-isomerase (EC 5.3.1.28), encoded by cfd:CFNIH1_10835 or adi:B5T_03502.
- D-Arabinose5-phosphate + H2O + Phosphoenolpyruvate → 3-Deoxy-D-manno-octulosonate8-phosphate + Phosphate in the cytosol. 2-Dehydro-3-deoxy-D-octonate-8-phosphate (EC 2.5.1.55, 4.1.2.16), encoded by cfd:CFNIH1_19510.
- H2O + 3-Deoxy-D-manno-octulosonate8-phosphate → KDO + Phosphate in the cytosol. 3-Deoxy-Manno-Octulosonate-8-Phosphatase (EC 3.1.3.45), encoded by era:ERE_05920 or cie:AN232_07230.
- CTP + KDO → CMP-KDO + PPi + H+ in the cytosol. CTP:3-deoxy-D-manno-octulosonate cytidylyltransferase (EC 2.7.7.38), encoded by cfd:CFNIH1_14615.
- CMP-KDO + KDO-lipid IV(A) ⇌ kdo2-lipid iva + CMP + H+ in the cytosol. Cmp-3-Deoxy-D-Manno-Oct-2-Ulosonate:(Kdo)-Lipid Iva 3-Deoxy-D-Manno-Oct-2-Ulosonate Transferase (EC 2.4.99.13), encoded by hhl:Halha_2401 or hor:Hore_18890 or cfd:CFNIH1_05770.
- kdo2-lipid iva + Dodecanoyl-ACP ⇌ Lauroyl-KDO2-lipid IV(A) + ACP in the cytosol. LAUROYLACYLTRAN-RXN (EC 2.3.1.-, 2.3.1.241), encoded by cfd:CFNIH1_15275 or pfq:QQ39_09220.
- kdo2-lipid a + ACP ⇌ Lauroyl-KDO2-lipid IV(A) + Myristoyl-ACP in the cytosol. Endotoxin Synthesis (myristoyl transferase) (EC 2.3.1.-), encoded by cie:AN232_15330 or btrh:F543_17070.
- UDP-2,3-bis(3-hydroxytetradecanoyl)glucosamine + ACP ⇌ UDP-3-O-(beta-hydroxymyristoyl)-D-glucosamine + HMA in the cytosol. (3R)-3-Hydroxymyristoyl-[Acyl-Carrier Protein]:Udp-3-O-[(3R)-3-Hydroxymyristoyl]-Alpha-D-Glucosamine N-Acetyltransferase (EC 2.3.1.191), encoded by cfd:CFNIH1_10575.
- H2O + UDP-3-O-(beta-hydroxymyristoyl)-N-acetylglucosamine ⇌ Acetate + UDP-3-O-(beta-hydroxymyristoyl)-D-glucosamine in the cytosol. LpxC deacetylase (EC 3.5.1.108), encoded by cfd:CFNIH1_10185.
- UDP-N-acetylglucosamine + H+ + HMA ⇌ UDP-3-O-(beta-hydroxymyristoyl)-N-acetylglucosamine + ACP in the cytosol. (R)-3-Hydroxytetradecanoly-[Acyl-Carrier-Protein]:Udp-N-Acetyl-Glucosamine 3-O-(3-Hydroxytetradecanoyl)Transferase (EC 2.3.1.129), encoded by mfa:Mfla_1518 or nch:A0U93_10860 or cfd:CFNIH1_10585.
- CMP-KDO + Lipid IV(A) ⇌ KDO-lipid IV(A) + CMP + H+ in the cytosol. Cmp-3-Deoxy-D-Manno-Oct-2-Ulosonate:Lipid Iva 3-Deoxy-D-Manno-Oct-2-Ulosonate Transferase (EC 2.4.99.12), encoded by hhl:Halha_2401 or hor:Hore_18890 or cfd:CFNIH1_05770.
- H2O + UDP-2,3-bis(3-hydroxytetradecanoyl)glucosamine → 2 H+ + UMP + Lipid X in the cytosol. Udp-2,3-Diacylglucosamine Pyrophosphatase (EC 3.6.1.54), encoded by cie:AN232_23655.
- Lipid X + UDP-2,3-bis(3-hydroxytetradecanoyl)glucosamine ⇌ Lipid A disaccharide + UDP in the cytosol. Udp-2,3-Bis(3-Hydroxytetradecanoyl)Glucosamine:2,3-Bis-(3-Hydroxytetradecanoyl)-Alpha-D-Glucosaminyl-1-Phosphate 2,3-Bis(3-Hydroxytetradecanoyl)-Glucosaminyltransferase (EC 2.4.1.182), encoded by cfd:CFNIH1_10590 or bacc:BRDCF_p905.
- Lipid A disaccharide + ATP ⇌ Lipid IV(A) + ADP + H+ in the cytosol. Lipid-A 4'-Kinase (EC 2.7.1.130), encoded by cie:AN232_21830 or nco:AAW31_10885.
- (5R)-5-[(1R)-1-hydroxy-2-(phosphonatooxy)ethyl]-1-O-phosphonato-alpha-D-lyxopyranose + H2O ⇌ 1-O-phosphonato-D-glycero-alpha-D-manno-heptopyranose + Phosphate in the cytosol. D-Glycero-Alpha-D-Manno-Heptose 1,7-Bisphosphate 7-Phosphohydrolase (EC 3.1.3.83), encoded by cfd:CFNIH1_10680.

Genes: cfd:CFNIH1_10575, mfa:Mfla_1518, nch:A0U93_10860, cfd:CFNIH1_10585, cie:AN232_15330, btrh:F543_17070, cfd:CFNIH1_10835, adi:B5T_03502, cfd:CFNIH1_15275, pfq:QQ39_09220, cie:AN232_21830, nco:AAW31_10885, hhl:Halha_2401, hor:Hore_18890, cfd:CFNIH1_05770, cfd:CFNIH1_19510, cfd:CFNIH1_10590, bacc:BRDCF_p905, cfd:CFNIH1_10185, era:ERE_05920, cie:AN232_07230, cie:AN232_23655, cfd:CFNIH1_10680, cfd:CFNIH1_14615, cfd:CFNIH1_02460, cfd:CFNIH1_05710